Organism: Myotis davidii. Proteins placed by automatic annotation (unreviewed entries).

Member: glycine hydroxymethyltransferase (EC 2.1.2.1). Genes: MDA_GLEAN10006663 (L5MBI5)
  (6R)-5,10-methylene-5,6,7,8-tetrahydrofolate + glycine + H2O = (6S)-5,6,7,8-tetrahydrofolate + L-serine [RHEA:15481]
Member: methenyltetrahydrofolate cyclohydrolase (EC 3.5.4.9); formate--tetrahydrofolate ligase (EC 6.3.4.3). Genes: MDA_GLEAN10010932 (L5M2Z1)
  (6R)-5,10-methenyltetrahydrofolate + H2O = (6R)-10-formyltetrahydrofolate + H(+) [RHEA:23700]
  (6S)-5,6,7,8-tetrahydrofolate + formate + ATP = (6R)-10-formyltetrahydrofolate + ADP + phosphate [RHEA:20221]
Other members. Genes: MDA_GLEAN10007642 (L5LJX4)

Pathway: tetrahydrofolate interconversion (one-carbon metabolism) in Myotis davidii.
